Organism: Plantibacter flavus. Proteins placed by automatic annotation (unreviewed entries).

Sub-pathway: L-seryl-tRNA(Sec) from L-serine and tRNA(Sec)
Step 1 of 1: serine--tRNA ligase (EC 6.1.1.11). Genes: serS (EDD42_3248, A0A3N2C6K5)
  tRNA(Ser) + L-serine + ATP = L-seryl-tRNA(Ser) + AMP + diphosphate + H(+) [RHEA:12292]
  tRNA(Sec) + L-serine + ATP = L-seryl-tRNA(Sec) + AMP + diphosphate + H(+) [RHEA:42580]

Pathway: selenocysteinyl-tRNA(Sec) biosynthesis (aminoacyl-trna biosynthesis) in Plantibacter flavus.
